Thymidylate biosynthesis in Haloarcula marismortui ATCC 43049

Genome GCF_000011085.1 (Euryarchaeota); 3 of 7 orthologous groups present.

- Dcd, dCTP deaminase (COG0717; EC 3.5.4.13): RR_RS11925 (WP_011223835.1, 195 aa), RR_RS13610 (WP_011224061.1, 202 aa)
- ThyX, Thymidylate synthase, FAD-dependent (COG1351; EC 2.1.1.148): RR_RS09000 (WP_007190143.1, 247 aa)
- Tmk, Thymidylate kinase (COG0125; EC 2.7.4.9): RR_RS18595 (WP_011224718.1, 195 aa)
Not found in this genome: NrdD (COG1328), Dut (COG0756), Dut2 (COG4508), ThyA (COG0207)
